# Benzoate degradation - Catellatospora sp. IY07-71
KEGG pathway cati00362
Organism: Catellatospora sp. IY07-71 (Prokaryotes > Bacteria > Actinomycetota > Catellatospora)
The steps and any description are KEGG's general ones. This genome's genes are matched to them by orthology.
Class: Metabolism > Xenobiotics biodegradation and metabolism

Reactions
* Cyclohexane-1-carboxylate => Cyclohexane-1-carbonyl-CoA. Cyclohexane-1-carboxylate + CoA + ATP <=> Cyclohexane-1-carbonyl-CoA + AMP + Diphosphate (R05620, EC 6.2.1.-). Catalysed by cyclohexanecarboxylate-CoA ligase: CS0771_54750.
* 2-Oxo-2,3-dihydrofuran-5-acetate => 3-Oxoadipate. 2-Oxo-2,3-dihydrofuran-5-acetate + H2O <=> 3-Oxoadipate (R02991, EC 3.1.1.24). Catalysed by 3-oxoadipate enol-lactonase: pcaD (CS0771_76210), CS0771_09060.
* Cyclohexane-1-carboxylate => trans-4-Hydroxycyclohexanecarboxylate. Cyclohexane-1-carboxylate + 2 Reduced ferredoxin + Oxygen + 2 H+ <=> trans-4-Hydroxycyclohexanecarboxylate + 2 Oxidized ferredoxin + H2O (R13327, EC 1.14.15.40). Catalysed by 3-phenylpropionate/trans-cinnamate dioxygenase ferredoxin reductase component: CS0771_27020.
* 2-Hydroxy-2,4-pentadienoate => 4-Hydroxy-2-oxopentanoate. 2-Hydroxy-2,4-pentadienoate + H2O <=> 4-Hydroxy-2-oxopentanoate (R02601, EC 4.2.1.80). Catalysed by 2-keto-4-pentenoate hydratase: mhpD (CS0771_01290).
* 4-Hydroxy-2-oxopentanoate => Acetaldehyde + Pyruvate. Acetaldehyde + Pyruvate <=> 4-Hydroxy-2-oxopentanoate (R00750, EC 4.1.3.39). Catalysed by 4-hydroxy 2-oxovalerate aldolase: CS0771_01270.
* Acetaldehyde <=> Acetyl-CoA. Acetaldehyde + CoA + NAD+ <=> Acetyl-CoA + NADH + H+ (R00228, EC 1.2.1.10). Catalysed by acetaldehyde dehydrogenase: CS0771_01280.
* 2-Hydroxymuconate semialdehyde => 2-Hydroxymuconate. 2-Hydroxymuconate semialdehyde + NAD+ + H2O <=> 2-Hydroxymuconate + NADH + H+ (R02762, EC 1.2.1.85). Catalysed by aminomuconate-semialdehyde/2-hydroxymuconate-6-semialdehyde dehydrogenase: CS0771_01300.
* gamma-Oxalocrotonate => 2-Hydroxy-2,4-pentadienoate. gamma-Oxalocrotonate <=> 2-Hydroxy-2,4-pentadienoate + CO2 (R02602, EC 4.1.1.77). Catalysed by 2-oxo-3-hexenedioate decarboxylase: CS0771_01260.
* 3-Oxoadipyl-CoA => Succinyl-CoA + Acetyl-CoA. Succinyl-CoA + Acetyl-CoA <=> CoA + 3-Oxoadipyl-CoA (R00829, EC 2.3.1.16). Catalysed by acetyl-CoA acyltransferase: fadA_2 (CS0771_25530), fadA_3 (CS0771_35350).
* 2-Carboxy-2,5-dihydro-5-oxofuran-2-acetate <=> 2-Oxo-2,3-dihydrofuran-5-acetate. 2-Carboxy-2,5-dihydro-5-oxofuran-2-acetate <=> 2-Oxo-2,3-dihydrofuran-5-acetate + CO2 (R03470, EC 4.1.1.44). Catalysed by 4-carboxymuconolactone decarboxylase: CS0771_44170, CS0771_64510.
* 3-Oxopimeloyl-CoA => Glutaryl-CoA. 3-Oxopimeloyl-CoA + CoA <=> Glutaryl-CoA + Acetyl-CoA (R05586, EC 2.3.1.16). Catalysed by acetyl-CoA acyltransferase: fadA_2, fadA_3.
* Glutaryl-CoA => Crotonoyl-CoA. Glutaryl-CoA + Electron-transferring flavoprotein <=> Crotonoyl-CoA + Reduced electron-transferring flavoprotein + CO2 (R02488, EC 1.3.8.6). Catalysed by glutaryl-CoA dehydrogenase: CS0771_17180.
* Crotonoyl-CoA => (S)-3-Hydroxybutanoyl-CoA. (S)-3-Hydroxybutanoyl-CoA <=> Crotonoyl-CoA + H2O (R03026, EC 4.2.1.17). Catalysed by enoyl-CoA hydratase: CS0771_22220.
* (S)-3-Hydroxybutanoyl-CoA => Acetoacetyl-CoA. (S)-3-Hydroxybutanoyl-CoA + NADP+ <=> Acetoacetyl-CoA + NADPH + H+ (R01976, EC 1.1.1.157). Catalysed by 3-hydroxybutyryl-CoA dehydrogenase: CS0771_21770, paaH (CS0771_21920).
* Acetoacetyl-CoA => Acetyl-CoA. 2 Acetyl-CoA <=> CoA + Acetoacetyl-CoA (R00238, EC 2.3.1.16, 2.3.1.9). Catalysed by acetyl-CoA C-acetyltransferase: atoB_2 (CS0771_76040), CS0771_05310, atoB_1 (CS0771_14740), CS0771_21990; acetyl-CoA acyltransferase: fadA_2, fadA_3.
